PpGpp biosynthesis in Abiotrophia defectiva ATCC 49176

Class: Purine metabolism. Proteins placed by automatic annotation (unreviewed entries).

Sub-pathway: ppGpp from GTP
Step 1 of 2: GTP diphosphokinase (EC 2.7.6.5). Genes: GCWU000182_000158 (W1Q5D4)
  GTP + ATP = guanosine 3'-diphosphate 5'-triphosphate + AMP [RHEA:22088]

Not placed at a step:
Other members. Genes: GCWU000182_001840 (W1Q1N0), GCWU000182_000625 (W1Q3Y8)
